Organism: Paenibacillus larvae subsp. larvae DSM 25430. Proteins placed by automatic annotation (unreviewed entries).

Sub-pathway: 7,8-dihydroneopterin triphosphate from GTP
Step 1 of 1: GTP cyclohydrolase I (EC 3.5.4.16). Genes: folE (ERIC2_c07660, V9W647)
  GTP + H2O = 7,8-dihydroneopterin 3'-triphosphate + formate + H(+) [RHEA:17473]

Pathway: 7,8-dihydroneopterin triphosphate biosynthesis (cofactor biosynthesis) in Paenibacillus larvae subsp. larvae DSM 25430.
